# Phosphonate and phosphinate metabolism - Rosistilla ulvae
KEGG pathway ruv00440
Organism: Rosistilla ulvae (Prokaryotes > Bacteria > Planctomycetota > Rosistilla)
The steps and any description are KEGG's general ones. This genome's genes are matched to them by orthology.
Class: Metabolism > Metabolism of other amino acids

Natural products containing carbon-phosphorous bonds, so-called C-P compounds, are derivatives of phosphonate and phosphinate with substitution of alkyl group for hydrogen of phosphorus-hydrogen bonds. C-P compounds have been found in many organisms, but only protists and bacteria, mostly Actinobacteria, have biosynthetic capacity. A common reaction in the biosynthetic pathway is C-P bond forming reaction from phosphoenolpyruvate (PEP) to phosphonopyruvate (PnPy) catalyzed by PEP phosphomutase. 2-Aminoethylphosphonate (AEP) is the most abundant C-P compound in the natural world. AEP derivatives include phosphonoprotein, phosphonoglycan, and phosphonolipid. Other known C-P compounds are bioactive substances used in medicine (antibiotics) and agriculture (herbicide) such as fosfomycin, FR-33289, rhizocticin, and bialaphos.

## Reactions
Phosphonoacetaldehyde => Acetaldehyde. Phosphonoacetaldehyde + H2O <=> Acetaldehyde + Orthophosphate (R00747, EC 3.11.1.1). Catalysed by phosphonoacetaldehyde hydrolase: phnX (EC9_44290).
alpha-D-Ribose 1,2-cyclic phosphate 5-phosphate => D-Ribose 1,5-bisphosphate. alpha-D-Ribose 1,2-cyclic phosphate 5-phosphate + H2O <=> D-Ribose 1,5-bisphosphate (R10205, EC 3.1.4.55). Catalysed by phosphoribosyl 1,2-cyclic phosphate phosphodiesterase: phnP (EC9_44400).
N-Monomethyl-2-aminoethylphosphonate => Phosphonoacetaldehyde. N-Monomethyl-2-aminoethylphosphonate + Oxygen + H2O <=> Phosphonoacetaldehyde + Methylamine + Hydrogen peroxide (R13384, EC 1.5.3.27). Catalysed by 2-(methylaminoethyl)phosphonate oxidase: EC9_15230.
2-Aminoethylphosphonate => Phosphonoacetaldehyde. 2-Aminoethylphosphonate + Oxygen + H2O <=> Phosphonoacetaldehyde + Ammonia + Hydrogen peroxide (R13389, EC 1.5.3.27). Catalysed by 2-(methylaminoethyl)phosphonate oxidase: EC9_15230.
